# LOC_Os04g50770 targets (part 1 of 2)

Organism: Oryza sativa Japonica Group
Source: PlantRegMap

Genes with the motif in their promoter (2106):
LOC_Os04g35080 LOC_Os06g13340 LOC_Os07g45250 LOC_Os02g35860 LOC_Os12g26420 LOC_Os09g29070 LOC_Os06g05800 LOC_Os05g07764 LOC_Os06g02540 LOC_Os04g12830 LOC_Os07g02960 LOC_Os12g05430 LOC_Os08g10550 LOC_Os12g30730 LOC_Os09g33500 LOC_Os08g08510 LOC_Os01g71770 LOC_Os01g67370 LOC_Os07g11460 LOC_Os02g19140 LOC_Os06g36020 LOC_Os01g38880 LOC_Os02g19430 LOC_Os01g28680 LOC_Os04g23739
LOC_Os05g03100 LOC_Os09g33900 LOC_Os01g67480 LOC_Os01g72630 LOC_Os08g23400 LOC_Os11g32510 LOC_Os04g41400 LOC_Os09g24710 LOC_Os06g49510 LOC_Os05g02750 LOC_Os01g73990 LOC_Os12g14590 LOC_Os02g35180 LOC_Os07g28400 LOC_Os12g34094 LOC_Os12g28550 LOC_Os05g34310 LOC_Os08g14090 LOC_Os04g05030 LOC_Os09g15350 LOC_Os05g27270 LOC_Os03g21940 LOC_Os12g41500 LOC_Os03g03600 LOC_Os04g04710
LOC_Os04g14970 LOC_Os07g40850 LOC_Os01g21130 LOC_Os08g34680 LOC_Os09g26310 LOC_Os05g01060 LOC_Os06g23900 LOC_Os12g28840 LOC_Os01g40200 LOC_Os07g05310 LOC_Os08g14380 LOC_Os02g20850 LOC_Os05g05840 LOC_Os12g29760 LOC_Os05g43590 LOC_Os05g20730 LOC_Os05g34700 LOC_Os08g45130 LOC_Os02g18050 LOC_Os01g41850 LOC_Os12g27940 LOC_Os06g03420 LOC_Os07g19510 LOC_Os03g48950 LOC_Os09g33940
LOC_Os12g06790 LOC_Os01g24210 LOC_Os08g31569 LOC_Os07g06210 LOC_Os03g42730 LOC_Os08g30620 LOC_Os12g10530 LOC_Os07g02950 LOC_Os08g17410 LOC_Os01g38390 LOC_Os02g47060 LOC_Os08g15050 LOC_Os01g28134 LOC_Os10g13820 LOC_Os06g36540 LOC_Os01g24440 LOC_Os03g37970 LOC_Os06g44100 LOC_Os03g25434 LOC_Os09g37200 LOC_Os01g47820 LOC_Os06g36740 LOC_Os09g02580 LOC_Os10g37990 LOC_Os08g15390
LOC_Os02g11980 LOC_Os03g24110 LOC_Os01g20880 LOC_Os05g01110 LOC_Os01g38660 LOC_Os07g18580 LOC_Os01g22640 LOC_Os01g58870 LOC_Os10g17220 LOC_Os07g28150 LOC_Os03g57390 LOC_Os01g45000 LOC_Os02g37109 LOC_Os06g11310 LOC_Os06g43790 LOC_Os02g12330 LOC_Os03g44560 LOC_Os09g19950 LOC_Os01g06490 LOC_Os09g18240 LOC_Os02g37750 LOC_Os10g04550 LOC_Os11g07670 LOC_Os02g52390 LOC_Os03g57460
LOC_Os06g14820 LOC_Os12g19280 LOC_Os05g22894 LOC_Os02g41630 LOC_Os05g47640 LOC_Os02g43640 LOC_Os08g13410 LOC_Os07g42400 LOC_Os11g28280 LOC_Os09g37150 LOC_Os09g29800 LOC_Os05g20129 LOC_Os08g16950 LOC_Os07g32280 LOC_Os02g47430 LOC_Os08g39100 LOC_Os01g67600 LOC_Os07g21990 LOC_Os03g38350 LOC_Os08g44310 LOC_Os10g25170 LOC_Os02g33220 LOC_Os03g58840 LOC_Os04g39190 LOC_Os02g07460
LOC_Os05g41740 LOC_Os10g24540 LOC_Os09g39880 LOC_Os02g52410 LOC_Os09g17530 LOC_Os10g20460 LOC_Os12g40010 LOC_Os10g28540 LOC_Os05g03865 LOC_Os01g62510 LOC_Os02g55980 LOC_Os08g40610 LOC_Os02g35020 LOC_Os03g30350 LOC_Os08g44340 LOC_Os08g21849 LOC_Os07g36690 LOC_Os07g36490 LOC_Os07g11060 LOC_Os10g22880 LOC_Os05g49930 LOC_Os11g26500 LOC_Os04g52890 LOC_Os01g35630 LOC_Os06g43770
LOC_Os01g09670 LOC_Os06g02144 LOC_Os01g73790 LOC_Os10g37840 LOC_Os04g55930 LOC_Os07g07060 LOC_Os05g11520 LOC_Os12g37939 LOC_Os01g38030 LOC_Os03g64014 LOC_Os12g26610 LOC_Os03g35430 LOC_Os02g52270 LOC_Os09g07580 LOC_Os12g13810 LOC_Os05g16260 LOC_Os11g36910 LOC_Os02g48800 LOC_Os06g25280 LOC_Os12g22650 LOC_Os07g40870 LOC_Os02g10740 LOC_Os12g01530 LOC_Os09g04150 LOC_Os08g38830
LOC_Os10g38360 LOC_Os03g12980 LOC_Os10g35670 LOC_Os07g27020 LOC_Os09g24720 LOC_Os11g27940 LOC_Os12g18650 LOC_Os05g26210 LOC_Os05g06430 LOC_Os02g30060 LOC_Os10g01730 LOC_Os11g22420 LOC_Os02g45390 LOC_Os07g47210 LOC_Os07g04750 LOC_Os07g16410 LOC_Os03g01222 LOC_Os12g30400 LOC_Os04g29020 LOC_Os03g01560 LOC_Os02g07160 LOC_Os01g11240 LOC_Os03g27830 LOC_Os03g14250 LOC_Os10g12160
LOC_Os07g37330 LOC_Os12g32160 LOC_Os08g36550 LOC_Os06g13660 LOC_Os01g13910 LOC_Os05g43520 LOC_Os05g04510 LOC_Os07g40250 LOC_Os09g24800 LOC_Os06g48620 LOC_Os12g36920 LOC_Os10g02100 LOC_Os08g03840 LOC_Os02g54790 LOC_Os07g06620 LOC_Os04g33500 LOC_Os02g34510 LOC_Os10g14280 LOC_Os12g40800 LOC_Os02g55870 LOC_Os08g11760 LOC_Os11g26860 LOC_Os07g11540 LOC_Os02g28530 LOC_Os11g13510
LOC_Os10g03780 LOC_Os07g25770 LOC_Os07g01970 LOC_Os05g38870 LOC_Os04g20360 LOC_Os01g71970 LOC_Os05g09360 LOC_Os04g04900 LOC_Os05g33554 LOC_Os01g08360 LOC_Os02g21820 LOC_Os03g31550 LOC_Os02g35210 LOC_Os08g29990 LOC_Os05g14370 LOC_Os04g26890 LOC_Os03g61190 LOC_Os04g02300 LOC_Os08g37630 LOC_Os04g02490 LOC_Os03g14990 LOC_Os12g26860 LOC_Os09g28320 LOC_Os06g19070 LOC_Os04g10650
LOC_Os12g26220 LOC_Os07g27050 LOC_Os08g13360 LOC_Os02g07010 LOC_Os08g19380 LOC_Os11g41370 LOC_Os01g32920 LOC_Os12g08320 LOC_Os12g28970 LOC_Os10g08580 LOC_Os12g03540 LOC_Os12g39980 LOC_Os02g35980 LOC_Os01g46060 LOC_Os03g51440 LOC_Os04g44110 LOC_Os09g16920 LOC_Os07g42580 LOC_Os03g06420 LOC_Os03g52660 LOC_Os11g35400 LOC_Os05g08790 LOC_Os04g12700 LOC_Os06g29620 LOC_Os05g26230
LOC_Os07g39070 LOC_Os01g70520 LOC_Os02g16600 LOC_Os05g35350 LOC_Os04g03884 LOC_Os07g43530 LOC_Os07g18680 LOC_Os09g13160 LOC_Os06g21830 LOC_Os03g42910 LOC_Os10g25090 LOC_Os07g41200 LOC_Os01g21080 LOC_Os04g43760 LOC_Os04g42470 LOC_Os06g25990 LOC_Os07g29360 LOC_Os02g46320 LOC_Os01g16130 LOC_Os04g39750 LOC_Os05g31670 LOC_Os11g39750 LOC_Os11g26594 LOC_Os08g35400 LOC_Os03g19900
LOC_Os06g14420 LOC_Os04g01600 LOC_Os01g62020 LOC_Os03g38550 LOC_Os07g47530 LOC_Os03g60060 LOC_Os10g30450 LOC_Os02g01950 LOC_Os12g13450 LOC_Os05g36960 LOC_Os03g52390 LOC_Os07g09320 LOC_Os01g27360 LOC_Os03g18380 LOC_Os12g26540 LOC_Os04g51630 LOC_Os12g39080 LOC_Os03g60050 LOC_Os12g13170 LOC_Os03g01240 LOC_Os08g11850 LOC_Os11g46130 LOC_Os04g43400 LOC_Os03g52300 LOC_Os10g10490
LOC_Os02g05590 LOC_Os09g20880 LOC_Os08g32390 LOC_Os04g50180 LOC_Os04g56640 LOC_Os02g33840 LOC_Os02g32280 LOC_Os03g10830 LOC_Os03g58980 LOC_Os09g28489 LOC_Os01g16390 LOC_Os02g01940 LOC_Os12g42830 LOC_Os09g12750 LOC_Os02g17240 LOC_Os03g48370 LOC_Os03g13120 LOC_Os06g06230 LOC_Os06g40360 LOC_Os09g07880 LOC_Os05g12730 LOC_Os03g07090 LOC_Os01g08560 LOC_Os06g45160 LOC_Os01g07150
LOC_Os08g33630 LOC_Os05g33740 LOC_Os06g47770 LOC_Os03g46060 LOC_Os07g04120 LOC_Os08g10130 LOC_Os02g28770 LOC_Os09g29460 LOC_Os04g14860 LOC_Os10g38000 LOC_Os10g19230 LOC_Os06g50040 LOC_Os11g20210 LOC_Os06g21640 LOC_Os03g63860 LOC_Os01g41030 LOC_Os07g40860 LOC_Os11g07680 LOC_Os11g11710 LOC_Os09g20820 LOC_Os11g15580 LOC_Os09g29880 LOC_Os03g01170 LOC_Os06g29390 LOC_Os10g06030
LOC_Os12g16050 LOC_Os05g05346 LOC_Os05g41690 LOC_Os12g09180 LOC_Os07g24420 LOC_Os04g38330 LOC_Os07g46690 LOC_Os06g42150 ASA2 LOC_Os03g36350 LOC_Os01g56630 LOC_Os03g02030 LOC_Os03g38170 LOC_Os06g04910 LOC_Os03g25920 LOC_Os01g12340 LOC_Os08g11410 LOC_Os02g14860 LOC_Os11g11790 LOC_Os06g29804 LOC_Os09g35590 LOC_Os06g34770 LOC_Os10g10050 LOC_Os10g01150 LOC_Os12g16710
LOC_Os10g20570 LOC_Os04g56680 LOC_Os10g18580 LOC_Os03g51060 LOC_Os07g47240 LOC_Os12g04000 LOC_Os11g39110 LOC_Os02g03060 LOC_Os01g24820 LOC_Os11g05410 LOC_Os12g10290 LOC_Os11g27140 LOC_Os04g14620 LOC_Os04g32310 LOC_Os01g01800 LOC_Os07g21950 LOC_Os12g30650 LOC_Os05g30570 LOC_Os08g38960 LOC_Os05g41440 LOC_Os08g12620 LOC_Os11g38080 LOC_Os05g46390 LOC_Os08g20636 LOC_Os08g38060
LOC_Os05g47770 LOC_Os08g37740 LOC_Os12g23700 LOC_Os08g39980 LOC_Os02g53384 LOC_Os04g38880 LOC_Os05g43950 LOC_Os04g22770 LOC_Os08g44890 LOC_Os11g19130 LOC_Os03g14380 LOC_Os09g33720 LOC_Os07g48910 LOC_Os03g30510 LOC_Os11g11570 LOC_Os01g67190 LOC_Os08g04400 LOC_Os03g24550 LOC_Os05g38990 LOC_Os08g31110 LOC_Os01g34090 LOC_Os12g42884 LOC_Os07g18310 LOC_Os10g41180 LOC_Os05g06840
LOC_Os04g36850 LOC_Os01g09750 LOC_Os10g22060 LOC_Os05g37225 LOC_Os07g10890 LOC_Os01g54620 LOC_Os06g47850 LOC_Os10g09684 LOC_Os10g33650 LOC_Os06g09520 LOC_Os06g19854 LOC_Os03g45580 LOC_Os01g08620 LOC_Os05g12740 LOC_Os08g25720 LOC_Os03g42310 LOC_Os07g01360 LOC_Os06g47060 LOC_Os04g05200 LOC_Os02g17250 LOC_Os01g72670 LOC_Os08g40350 LOC_Os12g34330 LOC_Os08g42800 LOC_Os01g18850
LOC_Os03g24910 LOC_Os02g29540 LOC_Os06g19340 LOC_Os12g39200 LOC_Os10g28580 LOC_Os01g08640 LOC_Os05g35480 LOC_Os07g20460 LOC_Os03g38050 LOC_Os05g05850 LOC_Os03g04420 LOC_Os05g22880 LOC_Os01g40080 LOC_Os01g70525 LOC_Os03g25984 LOC_Os03g07994 LOC_Os06g38980 LOC_Os04g49170 LOC_Os05g24880 LOC_Os03g60460 LOC_Os05g24550 LOC_Os02g03180 LOC_Os07g31700 LOC_Os11g23140 LOC_Os09g16750
LOC_Os04g18660 LOC_Os03g02514 LOC_Os03g60992 LOC_Os11g14220 LOC_Os09g12700 LOC_Os01g04160 LOC_Os08g23210 LOC_Os06g39875 LOC_Os04g44030 LOC_Os02g32380 LOC_Os11g35340 LOC_Os02g56550 LOC_Os08g28420 LOC_Os04g17130 LOC_Os08g19710 LOC_Os11g39130 LOC_Os07g28880 LOC_Os01g45910 LOC_Os11g26480 LOC_Os03g15930 LOC_Os10g27270 LOC_Os08g02240 LOC_Os08g10040 LOC_Os08g11570 LOC_Os06g22070
LOC_Os05g46110 LOC_Os04g51930 LOC_Os12g09600 LOC_Os01g63090 LOC_Os09g37012 LOC_Os02g36340 LOC_Os01g37460 LOC_Os03g07100 LOC_Os01g21380 LOC_Os03g55720 LOC_Os12g03200 LOC_Os06g44620 LOC_Os02g48240 LOC_Os03g45930 LOC_Os10g41280 LOC_Os06g37410 LOC_Os01g70170 LOC_Os09g19274 LOC_Os12g11650 LOC_Os07g22440 LOC_Os06g02910 LOC_Os10g21500 LOC_Os09g26660 LOC_Os02g14380 LOC_Os01g44069
LOC_Os04g07740 LOC_Os07g13790 LOC_Os12g13460 LOC_Os03g07910 LOC_Os06g34250 LOC_Os05g16180 LOC_Os01g21960 LOC_Os07g42960 LOC_Os04g24989 LOC_Os02g21240 LOC_Os01g72690 LOC_Os07g16700 LOC_Os12g28720 LOC_Os06g08640 LOC_Os05g50540 LOC_Os06g47430 LOC_Os10g21940 LOC_Os08g41990 LOC_Os09g08340 LOC_Os09g39980 LOC_Os02g25000 LOC_Os02g10960 LOC_Os06g20460 LOC_Os11g34050 LOC_Os11g11270
LOC_Os05g19540 LOC_Os02g26670 LOC_Os02g27480 LOC_Os04g29050 LOC_Os12g29000 LOC_Os04g36800 LOC_Os09g13450 LOC_Os11g40310 LOC_Os02g40540 LOC_Os08g24150 LOC_Os12g18940 LOC_Os08g14440 LOC_Os10g22100 LOC_Os08g12000 LOC_Os07g42395 LOC_Os07g43630 LOC_Os03g63540 LOC_Os09g02540 LOC_Os12g37030 LOC_Os06g40080 LOC_Os04g21310 LOC_Os12g01760 LOC_Os07g42440 LOC_Os11g22630 LOC_Os05g06900
LOC_Os01g60290 LOC_Os01g05330 LOC_Os03g20790 LOC_Os01g55380 LOC_Os05g50970 LOC_Os05g34780 LOC_Os07g09070 LOC_Os12g38790 LOC_Os06g24570 LOC_Os12g04060 LOC_Os07g14850 LOC_Os04g19320 LOC_Os01g61530 LOC_Os08g06130 LOC_Os01g40070 LOC_Os05g30695 LOC_Os06g50140 LOC_Os12g31200 LOC_Os01g05580 LOC_Os08g42360 LOC_Os08g10304 LOC_Os01g07880 LOC_Os01g11170 LOC_Os06g14460 LOC_Os01g49990
LOC_Os09g03350 LOC_Os01g31430 LOC_Os02g10900 LOC_Os06g05400 LOC_Os09g01230 LOC_Os12g20410 LOC_Os03g49350 LOC_Os02g08150 LOC_Os05g22810 LOC_Os12g26160 LOC_Os02g13040 LOC_Os08g34790 LOC_Os11g23780 LOC_Os03g40100 LOC_Os12g07110 LOC_Os02g04700 LOC_Os02g27720 LOC_Os01g41260 LOC_Os03g38960 LOC_Os01g10850 LOC_Os01g19940 LOC_Os11g40650 LOC_Os01g61370 LOC_Os12g13320 LOC_Os07g06020
LOC_Os12g38150 LOC_Os10g15060 LOC_Os08g38160 LOC_Os09g12500 LOC_Os02g24430 LOC_Os11g34860 LOC_Os06g22150 LOC_Os05g39980 LOC_Os06g46060 LOC_Os12g22920 LOC_Os02g57170 LOC_Os03g29770 LOC_Os08g33740 LOC_Os04g38400 LOC_Os01g36590 LOC_Os09g17190 LOC_Os01g37960 LOC_Os12g10280 LOC_Os11g10550 LOC_Os03g06780 LOC_Os04g18500 LOC_Os08g40090 LOC_Os06g06980 LOC_Os01g05100 LOC_Os06g23220
LOC_Os06g23620 LOC_Os12g24170 LOC_Os08g34840 LOC_Os04g42860 LOC_Os11g32980 LOC_Os01g49770 LOC_Os09g36020 LOC_Os03g10370 LOC_Os12g16800 LOC_Os02g34410 LOC_Os01g61510 LOC_Os05g32620 LOC_Os10g32980 LOC_Os09g36350 LOC_Os06g34540 LOC_Os04g02110 LOC_Os07g45530 LOC_Os03g48180 LOC_Os07g08510 LOC_Os01g67740 LOC_Os04g19350 LOC_Os05g33230 LOC_Os02g28430 LOC_Os09g20024 LOC_Os10g27330
LOC_Os02g40170 LOC_Os08g34550 LOC_Os01g57730 LOC_Os10g29180 LOC_Os10g27174 LOC_Os07g08430 LOC_Os04g56170 LOC_Os11g43610 LOC_Os03g53200 LOC_Os08g42720 LOC_Os11g37270 LOC_Os01g01460 LOC_Os06g43560 LOC_Os08g22320 LOC_Os11g03240 LOC_Os02g04120 LOC_Os03g55290 KIN4A LOC_Os05g18340 LOC_Os12g16100 LOC_Os05g28930 LOC_Os12g41320 LOC_Os06g12760 LOC_Os08g02800 LOC_Os10g24920
LOC_Os06g08510 LOC_Os06g15750 LOC_Os09g03430 LOC_Os10g17980 LOC_Os09g26910 LOC_Os08g14640 LOC_Os01g32864 LOC_Os11g01200 LOC_Os08g41100 LOC_Os08g41870 LOC_Os04g47310 LOC_Os04g47950 LOC_Os03g06830 LOC_Os01g39850 LOC_Os05g30560 LOC_Os05g17420 LOC_Os01g47490 LOC_Os04g29550 LOC_Os06g30350 LOC_Os04g42940 LOC_Os11g32110 LOC_Os05g37290 LOC_Os02g16690 LOC_Os03g63210 LOC_Os09g38800
LOC_Os05g16760 LOC_Os04g56140 LOC_Os08g30870 LOC_Os07g20510 LOC_Os01g31130 LOC_Os07g19140 LOC_Os12g28780 LOC_Os05g01160 LOC_Os08g28784 LOC_Os09g04780 LOC_Os03g14050 LOC_Os02g37460 LOC_Os04g45540 LOC_Os02g42670 LOC_Os05g24510 LOC_Os03g19920 LOC_Os08g02050 LOC_Os11g12060 LOC_Os05g03790 LOC_Os10g32830 LOC_Os08g42060 LOC_Os09g03090 LOC_Os03g34102 LOC_Os03g39655 LOC_Os05g28290
LOC_Os06g15570 LOC_Os09g37250 LOC_Os10g07420 LOC_Os04g06879 LOC_Os04g20720 LOC_Os01g65070 LOC_Os08g43350 LOC_Os12g07650 LOC_Os11g42250 LOC_Os12g40120 LOC_Os02g25970 LOC_Os02g18430 LOC_Os01g03630 LOC_Os01g42510 LOC_Os12g05030 LOC_Os03g08260 LOC_Os02g33230 LOC_Os02g55540 LOC_Os02g56210 LOC_Os12g29740 LOC_Os03g22730 LOC_Os08g03400 LOC_Os01g66280 LOC_Os06g43680 LOC_Os03g42360
LOC_Os12g20450 LOC_Os03g12320 LOC_Os08g03920 LOC_Os02g57180 LOC_Os04g11290 LOC_Os09g35710 LOC_Os03g38440 LOC_Os08g38820 LOC_Os09g03470 LOC_Os02g20500 LOC_Os12g31540 LOC_Os02g48560 LOC_Os04g19660 LOC_Os10g08930 LOC_Os06g01390 LOC_Os08g25710 LOC_Os03g61400 LOC_Os03g16200 LOC_Os08g16390 LOC_Os02g54624 LOC_Os02g54330 LOC_Os02g12310 LOC_Os12g40090 LOC_Os07g19470 LOC_Os02g32570
LOC_Os11g26795 LOC_Os08g14630 LOC_Os02g19990 LOC_Os11g44710 LOC_Os01g60600 LOC_Os03g38120 LOC_Os05g24020 LOC_Os10g40680 LOC_Os02g08544 LOC_Os12g19660 LOC_Os03g22330 LOC_Os10g16974 LOC_Os01g05430 LOC_Os05g39650 LOC_Os02g34820 LOC_Os06g49660 AT9 LOC_Os11g33454 LOC_Os06g45090 ChrSy.fgenesh.gene.27 LOC_Os10g22039 LOC_Os06g43700 LOC_Os12g12765 LOC_Os04g08768 LOC_Os04g48290
LOC_Os02g12590 LOC_Os05g04584 LOC_Os02g35470 LOC_Os02g26100 LOC_Os03g50300 LOC_Os06g33590 LOC_Os01g28840 LOC_Os02g56530 LOC_Os07g29510 LOC_Os04g01674 LOC_Os04g57010 LOC_Os06g36000 LOC_Os09g21550 LOC_Os11g01210 LOC_Os01g46030 LOC_Os07g01300 LOC_Os12g19710 LOC_Os02g06310 LOC_Os02g26614 LOC_Os05g42240 LOC_Os01g50630 LOC_Os05g01390 LOC_Os07g01870 LOC_Os10g36150 LOC_Os03g28300
LOC_Os02g54500 LOC_Os01g46580 LOC_Os09g03440 LOC_Os05g13870 LOC_Os08g28160 LOC_Os01g16280 LOC_Os03g24180 LOC_Os03g11560 LOC_Os02g38630 LOC_Os11g24520 LOC_Os05g48990 LOC_Os12g08620 LOC_Os02g47580 LOC_Os03g32170 LOC_Os01g40460 LOC_Os02g13030 LOC_Os02g26810 LOC_Os06g23980 LOC_Os02g46650 LOC_Os03g39300 LOC_Os06g16350 LOC_Os07g01760 LOC_Os07g11100 LOC_Os07g22960 LOC_Os02g35000
LOC_Os11g13710 LOC_Os09g02260 LOC_Os03g01660 LOC_Os11g19590 LOC_Os10g19898 LOC_Os09g23520 LOC_Os05g10250 LOC_Os01g27960 LOC_Os06g03390 LOC_Os01g03950 LOC_Os08g38190 LOC_Os07g10860 LOC_Os01g09770 LOC_Os12g14224 LOC_Os08g28810 LOC_Os02g36330 LOC_Os03g15270 LOC_Os02g21430 LOC_Os09g17180 LOC_Os08g37550 LOC_Os03g27230 LOC_Os12g12910 LOC_Os02g48270 LOC_Os02g15620 LOC_Os01g54860
LOC_Os03g63420 LOC_Os02g34560 LOC_Os05g20320 LOC_Os12g22080 LOC_Os07g31710 LOC_Os07g31500 LOC_Os07g15100 LOC_Os02g52960 LOC_Os11g16500 LOC_Os12g26940 LOC_Os03g06940 LOC_Os09g25880 LOC_Os11g09395 LOC_Os12g18630 LOC_Os12g03840 LOC_Os01g68830 LOC_Os08g01420 LOC_Os01g62400 LOC_Os08g29490 LOC_Os03g20500 LOC_Os03g62100 LOC_Os03g03450 LOC_Os04g01300 LOC_Os10g37720 LOC_Os03g01040
LOC_Os08g05090 LOC_Os06g33950 LOC_Os01g32900 LOC_Os01g73420 LOC_Os02g19970 LOC_Os09g10010 LOC_Os03g58640 LOC_Os06g35050 LOC_Os06g19830 LOC_Os03g45420 LOC_Os11g11560 LOC_Os09g38040 LOC_Os02g07400 LOC_Os01g38180 LOC_Os07g33020 LOC_Os02g41680 LOC_Os12g16530 LOC_Os02g09490 LOC_Os02g46970 LOC_Os02g34740 LOC_Os01g52400 LOC_Os04g07340 LOC_Os04g22030 LOC_Os09g18580 LOC_Os07g01960
LOC_Os04g42120 LOC_Os08g24790 LOC_Os05g14580 LOC_Os02g08100 LOC_Os08g15500 LOC_Os05g17470 LOC_Os04g55210 LOC_Os03g21350 LOC_Os12g13540 LOC_Os09g35960 LOC_Os07g40180 TDR LOC_Os05g02990 LOC_Os01g53640 LOC_Os11g26430 LOC_Os03g43564 LOC_Os04g56646 LOC_Os01g42950 LOC_Os07g42170 LOC_Os03g44840 LOC_Os12g02770 LOC_Os03g22360 LOC_Os12g25070 LOC_Os05g27260 LOC_Os03g58100
LOC_Os02g25960 LOC_Os12g37360 LOC_Os01g66620 LOC_Os02g26110 LOC_Os07g03220 LOC_Os09g38710 LOC_Os01g22010 LOC_Os01g34614 LOC_Os03g38800 LOC_Os09g11620 LOC_Os06g44050 LOC_Os07g10430 LOC_Os07g05890 LOC_Os05g41450 LOC_Os09g08130 LOC_Os02g29500 LOC_Os05g34720 LOC_Os08g23610 LOC_Os03g54960 LOC_Os11g14650 ChrSy.fgenesh.gene.46 LOC_Os08g23160 LOC_Os04g58580 LOC_Os02g09530 LOC_Os01g40690
LOC_Os10g04860 LOC_Os02g55360 LOC_Os03g51150 LOC_Os09g32740 LOC_Os12g09150 LOC_Os03g50780 LOC_Os07g38360 LOC_Os06g46730 LOC_Os04g20940 LOC_Os11g14240 LOC_Os05g36050 LOC_Os01g65410 LOC_Os10g20360 LOC_Os06g09610 LOC_Os05g29870 TGA2.2 LOC_Os09g24780 LOC_Os07g40470 LOC_Os01g62760 LOC_Os03g62110 LOC_Os01g55830 LOC_Os12g02440 LOC_Os11g02840 LOC_Os03g64320 LOC_Os02g11950
